MapMan bin: Photosynthesis > photophosphorylation > chlororespiration > NADH dehydrogenase-like (NDH) complex > lumen subcomplex L > component PnsL2/PQL1
Species: Fragaria vesca
Database: MapMan bin assignment (PLAZA 5.0)
Identifier: 1.1.8.1.4.2
Parent bin: Photosynthesis > photophosphorylation > chlororespiration > NADH dehydrogenase-like (NDH) complex > lumen subcomplex L

Genes assigned to this bin (1):
- FvH4_4g31100
